Fructose and mannose metabolism - Alteromonas mediterranea U8
KEGG pathway amao00051
Organism: Alteromonas mediterranea U8 (Prokaryotes > Bacteria > other Gammaproteobacteria > Alteromonas)
Derived from the reference map by orthology, which does not show that the pathway is active here.
Class: Metabolism > Carbohydrate metabolism

## GDP-Man biosynthesis, Fru-6P => GDP-Man (module M01000, complete in this genome)
1. D-Fructose 6-phosphate <=> D-Mannose 6-phosphate. D-Mannose 6-phosphate <=> D-Fructose 6-phosphate (R00772, EC 5.3.1.8). Catalysed by mannose-1-phosphate guanylyltransferase / mannose-6-phosphate isomerase: I634_16895.
2. D-Mannose 6-phosphate <=> D-Mannose 1-phosphate (R01818, EC 5.4.2.8). Catalysed by phosphomannomutase: I634_09550.
3. D-Mannose 1-phosphate => GDP-mannose. GTP + D-Mannose 1-phosphate <=> Diphosphate + GDP-mannose (R00885, EC 2.7.7.13). Catalysed by mannose-1-phosphate guanylyltransferase: I634_14350; mannose-1-phosphate guanylyltransferase / mannose-6-phosphate isomerase: I634_16895.

## Further reactions
* D-Fructose => D-Fructose 6-phosphate. ATP + D-Fructose <=> ADP + D-Fructose 6-phosphate (R00760, EC 2.7.1.4). Catalysed by fructokinase: I634_17780.
* D-Fructose 6-phosphate => D-Fructose 1,6-bisphosphate. ATP + D-Fructose 6-phosphate <=> ADP + D-Fructose 1,6-bisphosphate (R00756, EC 2.7.1.11). Catalysed by 6-phosphofructokinase 1: I634_09810.
* D-Fructose 1,6-bisphosphate => D-Fructose 6-phosphate. D-Fructose 1,6-bisphosphate + H2O <=> D-Fructose 6-phosphate + Orthophosphate (R00762, EC 3.1.3.11). Catalysed by fructose-1,6-bisphosphatase I: I634_01085.
* D-Fructose 1,6-bisphosphate <=> D-Glyceraldehyde 3-phosphate. D-Fructose 1,6-bisphosphate <=> Glycerone phosphate + D-Glyceraldehyde 3-phosphate (R01068, EC 4.1.2.13). Catalysed by fructose-bisphosphate aldolase, class I: I634_04340.
* D-Glyceraldehyde 3-phosphate <=> Glycerone phosphate (R01015, EC 5.3.1.1). Catalysed by triosephosphate isomerase (TIM): I634_09100.
* D-Fructose 1-phosphate <=> Glycerone phosphate + D-Glyceraldehyde (R02568, EC 4.1.2.13). Catalysed by fructose-bisphosphate aldolase, class I: I634_04340.
* (Alginate)n <=> Oligouronide with 4-deoxy-alpha-L-erythro-hex-4-enopyranuronosyl group (R03706, EC 4.2.2.3). Catalysed by poly(beta-D-mannuronate) lyase: I634_16085.
* 2-(alpha-D-Mannosyl)-3-phosphoglycerate => 2-O-(alpha-D-Mannosyl)-D-glycerate. 2-(alpha-D-Mannosyl)-3-phosphoglycerate + H2O <=> 2-O-(alpha-D-Mannosyl)-D-glycerate + Orthophosphate (R05790, EC 3.1.3.70). Catalysed by mannosyl-3-phosphoglycerate phosphatase: I634_10845.
* Mannitol <=> D-Fructose. Mannitol + NAD+ <=> D-Fructose + NADH + H+ (R00868, EC 1.1.1.67). Catalysed by mannitol 2-dehydrogenase: I634_08505.

## Modules complete in this genome
* GDP-Man biosynthesis, Fru-6P => GDP-Man (M01000)
